EMBL GEMs Thermoflexibacter ruber GEY DSM 9560: Tyrosine, Tryptophan, and Phenylalanine Metabolism
Organism: Thermoflexibacter ruber GEY DSM 9560
19 reactions and 23 genes.
The model file names no subsystems; reactions are grouped by the subsystem or pathway that their identifiers have in BiGG, VMH, KEGG or MetaCyc, so a group may be only a fragment of its pathway.

1. 3-deoxy-D-arabino-heptulosonate 7-phosphate synthetase (DDPA), EC 2.5.1.54
   D-Erythrose 4-phosphate + H2O + Phosphoenolpyruvate → 2-Dehydro-3-deoxy-D-arabino-heptonate 7-phosphate + Phosphate  (cytosol)
   Genes: WP_091540983.1

2. 3-dehydroquinate synthase (DHQS), EC 4.2.3.4
   2-Dehydro-3-deoxy-D-arabino-heptonate 7-phosphate → 3-Dehydroquinate + Phosphate  (cytosol)
   Genes: WP_091539376.1 or WP_091544243.1

3. 3-dehydroquinate dehydratase, irreversible (DHQTi), EC 4.2.1.10
   3-Dehydroquinate → 3-Dehydroshikimate + H2O  (cytosol)
   Genes: WP_091541164.1

4. Shikimate dehydrogenase (SHK3Dr), EC 1.1.1.282
   3-Dehydroshikimate + H+ + NADPH ⇌ NADP+ + Shikimate  (cytosol)
   Genes: WP_091548373.1

5. Shikimate kinase (SHKK), EC 2.7.1.71
   ATP + Shikimate → ADP + H+ + Shikimate 5-phosphate  (cytosol)
   Genes: WP_091544243.1

6. 3-phosphoshikimate 1-carboxyvinyltransferase (PSCVT), EC 2.5.1.19
   Phosphoenolpyruvate + Shikimate 5-phosphate ⇌ 5-O-(1-Carboxyvinyl)-3-phosphoshikimate + Phosphate  (cytosol)
   Genes: WP_091541309.1

7. Chorismate synthase (CHORS), EC 4.2.3.5
   5-O-(1-Carboxyvinyl)-3-phosphoshikimate → Chorismate + Phosphate  (cytosol)
   Genes: WP_091548975.1

8. Anthranilate synthase (ANS), EC 4.1.3.27
   Chorismate + L-Glutamine → Anthranilate + L-Glutamate + H+ + Pyruvate  (cytosol)
   Genes: WP_091538734.1 or WP_091546050.1 or (WP_091538737.1 and WP_091546050.1)

9. Anthranilate phosphoribosyltransferase (ANPRT), EC 2.4.2.18
   Anthranilate + 5-Phospho-alpha-D-ribose 1-diphosphate → Diphosphate + N-(5-Phospho-D-ribosyl)anthranilate  (cytosol)
   Genes: WP_091538734.1 or WP_091546050.1

10. Phosphoribosylanthranilate isomerase (irreversible) (PRAIi), EC 5.3.1.24
   N-(5-Phospho-D-ribosyl)anthranilate → 1-(2-Carboxyphenylamino)-1-deoxy-D-ribulose 5-phosphate  (cytosol)
   Genes: WP_091541174.1

11. Indole-3-glycerol-phosphate synthase (IGPS), EC 4.1.1.48
   1-(2-Carboxyphenylamino)-1-deoxy-D-ribulose 5-phosphate + H+ → C'-(3-Indolyl)-glycerol 3-phosphate + CO2 + H2O  (cytosol)
   Genes: WP_091541174.1 or WP_091549249.1

12. Tryptophan synthase (indoleglycerol phosphate) (TRPS1), EC 4.2.1.20
   C'-(3-Indolyl)-glycerol 3-phosphate + L-Serine → Glyceraldehyde 3-phosphate + H2O + L-Tryptophan  (cytosol)
   Genes: WP_091547925.1 or (WP_091538984.1 and WP_091547925.1)

13. Tryptophan synthase (indoleglycerol phosphate) (TRPS3), EC 4.2.1.20
   C'-(3-Indolyl)-glycerol 3-phosphate → Glyceraldehyde 3-phosphate + Indole  (cytosol)
   Genes: WP_091547925.1

14. Tryptophan synthase (indole) (TRPS2), EC 4.2.1.20
   Indole + L-Serine → H2O + L-Tryptophan  (cytosol)
   Genes: WP_091538984.1 or WP_091546152.1

15. Phenylalanine transaminase (PHETA1), EC 2.6.1.9
   2-Oxoglutarate + L-Phenylalanine ⇌ L-Glutamate + Phenylpyruvate  (cytosol)
   Genes: WP_091538444.1 or WP_091540438.1 or WP_091544631.1 or WP_091544975.1 or WP_091549291.1

16. Tyrosine transaminase (TYRTA), EC 2.6.1.1, 2.6.1.5, 2.6.1.57
   2-Oxoglutarate + L-Tyrosine ⇌ 3-(4-Hydroxyphenyl)pyruvate + L-Glutamate  (cytosol)
   Genes: WP_091538444.1 or WP_091540438.1 or WP_091544631.1 or WP_091549291.1

17. Chorismate mutase (CHORM), EC 5.4.99.5
   Chorismate → Prephenate  (cytosol)
   Genes: WP_091540983.1 or WP_091541275.1

18. Prephenate dehydrogenase (PPND), EC 1.3.1.12
   NAD+ + Prephenate → 3-(4-Hydroxyphenyl)pyruvate + CO2 + NADH  (cytosol)
   Genes: WP_091548930.1 or WP_091548947.1

19. Prephenate dehydratase (PPNDH), EC 4.2.1.91
   H+ + Prephenate → CO2 + H2O + Phenylpyruvate  (cytosol)
   Genes: WP_091541275.1

Genes: WP_091538734.1, WP_091546050.1, WP_091538737.1, WP_091540983.1, WP_091541275.1, WP_091548975.1, WP_091539376.1, WP_091544243.1, WP_091541164.1, WP_091541174.1, WP_091549249.1, WP_091538444.1, WP_091540438.1, WP_091544631.1, WP_091544975.1, WP_091549291.1, WP_091548930.1, WP_091548947.1, WP_091541309.1, WP_091548373.1, WP_091547925.1, WP_091538984.1, WP_091546152.1